Organism: Zea mays
Source: MapMan bin assignment (PLAZA 5.0)

Genes assigned to this bin (1):
- LOC100280396 (uncharacterized LOC100280396)

MapMan bin: Protein biosynthesis > ribosome biogenesis > small ribosomal subunit (SSU) > SSU processome > pre-40S ribosomal subunit nuclear assembly > UtpC module > assembly factor (UTP22)
Identifier: 17.1.3.2.1.4.1
Parent bin: Protein biosynthesis > ribosome biogenesis > small ribosomal subunit (SSU) > SSU processome > pre-40S ribosomal subunit nuclear assembly > UtpC module
